Glutathione metabolism in Streptomyces lavendulae subsp. lavendulae

Class: Sulfur metabolism. Proteins placed by automatic annotation (unreviewed entries).

Member: gamma-glutamyltransferase (EC 2.3.2.2); glutathione gamma-glutamate hydrolase (EC 3.4.19.13). Genes: ggt (SLAV_08530, A0A2K8PA12)
  an N-terminal (5-L-glutamyl)-[peptide] + an alpha-amino acid = 5-L-glutamyl amino acid + an N-terminal L-alpha-aminoacyl-[peptide] [RHEA:23904]
  an S-substituted glutathione + H2O = an S-substituted L-cysteinylglycine + L-glutamate [RHEA:59468]
  glutathione + H2O = L-cysteinylglycine + L-glutamate [RHEA:28807]
